C5-Branched dibasic acid metabolism - Chlorobaculum parvum
KEGG pathway cpc00660
Organism: Chlorobaculum parvum (Prokaryotes > Bacteria > Chlorobiota > Chlorobaculum)
Genes are placed on KEGG's reference pathway by orthology. The organism may not use every step.
Class: Metabolism > Carbohydrate metabolism

## Isoleucine biosynthesis, pyruvate => 2-oxobutanoate (module M00535, partly present)
(1) Pyruvate => (R)-2-Methylmalate. Reaction R07399. No gene is listed for this step.
(2) (R)-2-Methylmalate <=> 2-Methylmaleate. (R)-2-Methylmalate <=> 2-Methylmaleate + H2O (R03896, EC 4.2.1.35). Catalysed by 3-isopropylmalate/(R)-2-methylmalate dehydratase large subunit: Cpar_0630; 3-isopropylmalate/(R)-2-methylmalate dehydratase small subunit: Cpar_0629.
(3) 2-Methylmaleate <=> D-erythro-3-Methylmalate. 2-Methylmaleate + H2O <=> D-erythro-3-Methylmalate (R03898, EC 4.2.1.35). Catalysed by 3-isopropylmalate/(R)-2-methylmalate dehydratase large subunit: Cpar_0630; 3-isopropylmalate/(R)-2-methylmalate dehydratase small subunit: Cpar_0629.
(4) D-erythro-3-Methylmalate <=> 2-Oxobutanoate. 2-Oxobutanoate + CO2 + NADH + H+ <=> D-erythro-3-Methylmalate + NAD+ (R00994, EC 1.1.1.85). Catalysed by 3-isopropylmalate dehydrogenase: Cpar_0631.

## Further reactions
Pyruvate => (S)-2-Acetolactate. (S)-2-Acetolactate + CO2 <=> 2 Pyruvate (R00226, EC 2.2.1.6). Catalysed by acetolactate synthase I/II/III large subunit: Cpar_1453, Cpar_0634; acetolactate synthase I/III small subunit: Cpar_0633.
Itaconate <=> Itaconyl-CoA. ATP + Itaconate + CoA <=> ADP + Orthophosphate + Itaconyl-CoA (R02404, EC 6.2.1.5). Catalysed by succinyl-CoA synthetase alpha subunit: Cpar_1765; succinyl-CoA synthetase beta subunit: Cpar_1497.
